Polypeptide chain elongation in Oceanobacillus arenosus

Class: Protein biosynthesis. Proteins placed by automatic annotation (unreviewed entries).

Other members. Genes: efp (CWR48_08945, A0A3D8PSQ4)
